# Fluorobenzoate degradation - Nocardia farcinica IFM 10152
KEGG pathway nfa00364
Organism: Nocardia farcinica IFM 10152 (Prokaryotes > Bacteria > Actinomycetota > Nocardia)
Genes are placed on KEGG's reference pathway by orthology. The organism may not use every step.
Class: Metabolism > Xenobiotics biodegradation and metabolism

[Reactions]
2-Bromomaleylacetate => 2-Maleylacetate. 2-Bromomaleylacetate + NADH + H+ <=> 2-Maleylacetate + NAD+ + Bromide (R07781, EC 1.3.1.32). Catalysed by maleylacetate reductase: NFA_43640.
3-Fluorocatechol => 2-Fluoro-cis,cis-muconate. 3-Fluorocatechol + Oxygen <=> 2-Fluoro-cis,cis-muconate (R08114, EC 1.13.11.1). Catalysed by catechol 1,2-dioxygenase: NFA_35220.
5-Fluoromuconolactone => 2-Maleylacetate. 5-Fluoromuconolactone + H2O <=> 2-Maleylacetate + Hydrofluoric acid (R08120, EC 3.1.1.45). Catalysed by carboxymethylenebutenolidase: NFA_2280, NFA_29410.
4-Fluorocatechol => 3-Fluoro-cis,cis-muconate. 4-Fluorocatechol + Oxygen <=> 3-Fluoro-cis,cis-muconate (R08115, EC 1.13.11.1). Catalysed by catechol 1,2-dioxygenase: NFA_35220.
4-Fluoromuconolactone => 2-Maleylacetate. 4-Fluoromuconolactone + H2O <=> 2-Maleylacetate + Hydrofluoric acid (R08121, EC 3.1.1.45). Catalysed by carboxymethylenebutenolidase: NFA_2280, NFA_29410.

[Compounds on the reference map, across all species]
Catechol; 2-Maleylacetate; 2-Chlorobenzoate; 2-Fluorobenzoate; 3-Fluorobenzoate; 4-Chlorobenzoate; 4-Fluorobenzoate; 4-Fluorobenzoyl-CoA; 4-Hydroxybenzoyl-CoA; 3,5-Dibromo-4-hydroxybenzoate; Bromoxynil; 4-Chlorobenzoyl-CoA; 2,4-Dichlorobenzoate; 2,4-Dichlorobenzoyl-CoA; Fluorobenzene; 3,5-Dibromo-4-hydroxybenzamide; 2,6-Dibromophenol; 2,6-Dibromohydroquinone; 2-Bromomaleylacetate; 3-Fluorocatechol; 4-Fluorocatechol; 3-Fluoro-cis,cis-muconate; 2-Fluoro-cis,cis-muconate; 4-Fluoromuconolactone; 5-Fluoromuconolactone; 3-Fluorocyclohexadiene-cis,cis-1,2-diol-1-carboxylate; 5-Fluorocyclohexadiene-cis,cis-1,2-diol-1-carboxylate; 4-Fluorocyclohexadiene-cis,cis-1,2-diol-1-carboxylate; 6-Fluorocyclohexadiene-cis,cis-1,2-diol-1-carboxylate; 2-Fluorocyclohexadiene-cis,cis-1,2-diol-1-carboxylate; 4-Fluorocyclohexadiene-cis,cis-1,2-diol; 1-Fluorocyclohexadiene-cis,cis-1,2-diol

[Related pathways]
Benzoate degradation; Dioxin degradation
